CTP biosynthesis via de novo pathway in Epilithonimonas hominis

Class: Pyrimidine metabolism. Proteins placed by automatic annotation (unreviewed entries).

Sub-pathway: UDP from UMP (UMPK route)
Step 1 of 1: UMP kinase (EC 2.7.4.22). Genes: pyrH (SAMN05421793_1345, A0A1H6L846)
  UMP + ATP = UDP + ADP [RHEA:24400]

Sub-pathway: CTP from UDP
Step 2 of 2: CTP synthase (glutamine hydrolyzing) (EC 6.3.4.2). Genes: pyrG (SAMN05421793_11842, A0A1H6JZ90)
  UTP + L-glutamine + ATP + H2O = CTP + L-glutamate + ADP + phosphate + 2 H(+) [RHEA:26426]
  L-glutamine + H2O = L-glutamate + NH4(+) [RHEA:15889]
  UTP + NH4(+) + ATP = CTP + ADP + phosphate + 2 H(+) [RHEA:16597]
